A KEGG organism pathway
Organism: Gasterosteus aculeatus (three-spined stickleback) (Eukaryotes > Animals > Fishes > other Teleostei)
Projected from a reference pathway through KEGG orthologs, so not all of it need apply to this organism.

Reaction sequence 1
1) Oxaloacetate + Acetyl-CoA <=> Citrate. Citrate + CoA <=> Acetyl-CoA + H2O + Oxaloacetate (R00351, EC 2.3.3.1). Catalysed by citrate synthase: cs (120829756).
2) Citrate <=> Isocitrate. Citrate <=> cis-Aconitate + H2O (R01325, EC 4.2.1.3). Catalysed by aconitate hydratase: aco2 (120819866), aco1 (120821601), 120828389. Then: Isocitrate <=> cis-Aconitate + H2O (R01900, EC 4.2.1.3). Catalysed by aconitate hydratase: aco2, aco1, 120828389. Alternatively: Citrate <=> Isocitrate (R01324, EC 4.2.1.3). Catalysed by aconitate hydratase: aco2, aco1, 120828389.
3) Isocitrate => 2-Oxoglutarate. Isocitrate + NADP+ <=> Oxalosuccinate + NADPH + H+ (R01899, EC 1.1.1.42). Catalysed by isocitrate dehydrogenase: 120808420, 120809001, 120812579, idh1 (120833921). Then: Oxalosuccinate <=> 2-Oxoglutarate + CO2 (R00268, EC 1.1.1.42). Catalysed by isocitrate dehydrogenase: 120808420, 120809001, 120812579, idh1. Alternatively: Isocitrate + NADP+ <=> 2-Oxoglutarate + CO2 + NADPH + H+ (R00267, EC 1.1.1.42). Catalysed by isocitrate dehydrogenase: 120808420, 120809001, 120812579, idh1. Alternatively: Isocitrate + NAD+ <=> 2-Oxoglutarate + CO2 + NADH + H+ (R00709, EC 1.1.1.41). Catalysed by isocitrate dehydrogenase (NAD+): idh3a (120808898), idh3g (120829109), 120829458, 120831382, idh3b (120834726).

Reaction sequence 2
1) Pyruvate + Thiamin diphosphate => 2-(alpha-Hydroxyethyl)thiamine diphosphate. Pyruvate + Thiamin diphosphate <=> 2-(alpha-Hydroxyethyl)thiamine diphosphate + CO2 (R00014, EC 1.2.4.1). Catalysed by pyruvate dehydrogenase E1 component subunit alpha: 120811473, pdha1a (120821583); pyruvate dehydrogenase E1 component subunit beta: pdhb (120835629).
2) 2-(alpha-Hydroxyethyl)thiamine diphosphate + Enzyme N6-(lipoyl)lysine <=> [Dihydrolipoyllysine-residue acetyltransferase] S-acetyldihydrolipoyllysine + Thiamin diphosphate (R03270, EC 1.2.4.1). Catalysed by pyruvate dehydrogenase E1 component subunit alpha: 120811473, pdha1a; pyruvate dehydrogenase E1 component subunit beta: pdhb.
3) [Dihydrolipoyllysine-residue acetyltransferase] S-acetyldihydrolipoyllysine <=> Acetyl-CoA + Enzyme N6-(dihydrolipoyl)lysine. Acetyl-CoA + Enzyme N6-(dihydrolipoyl)lysine <=> CoA + [Dihydrolipoyllysine-residue acetyltransferase] S-acetyldihydrolipoyllysine (R02569, EC 2.3.1.12). Catalysed by pyruvate dehydrogenase E2 component (dihydrolipoyllysine-residue acetyltransferase): dlat (120821613).
- Alternative to steps 1-3: Pyruvate => Acetyl-CoA. Pyruvate + CoA + NAD+ <=> Acetyl-CoA + CO2 + NADH + H+ (R00209, EC 1.2.1.104). Catalysed by pyruvate dehydrogenase E1 component subunit alpha: 120811473, pdha1a; pyruvate dehydrogenase E1 component subunit beta: pdhb; dihydrolipoyl dehydrogenase: dldh (120808593); pyruvate dehydrogenase E2 component (dihydrolipoyllysine-residue acetyltransferase): dlat.
4) Enzyme N6-(dihydrolipoyl)lysine <=> Enzyme N6-(lipoyl)lysine. Enzyme N6-(dihydrolipoyl)lysine + NAD+ <=> Enzyme N6-(lipoyl)lysine + NADH + H+ (R07618, EC 1.8.1.4). Catalysed by dihydrolipoyl dehydrogenase: dldh.

Reaction sequence 3
1) Acetyl-CoA + Oxaloacetate <=> Citrate. Reaction R00351 (cs), as in step 1 of reaction sequence 1.
2) Citrate <=> Isocitrate. Reaction R01325 (aco2, aco1, 120828389), as in step 2 of reaction sequence 1. Then: Reaction R01900 (aco2, aco1, 120828389), as in step 2 of reaction sequence 1. Alternatively: Reaction R01324 (aco2, aco1, 120828389), as in step 2 of reaction sequence 1.
3) Isocitrate => 2-Oxoglutarate. Reaction R01899 (120808420, 120809001, 120812579, idh1), as in step 3 of reaction sequence 1. Then: Reaction R00268 (120808420, 120809001, 120812579, idh1), as in step 3 of reaction sequence 1. Alternatively: Reaction R00267 (120808420, 120809001, 120812579, idh1), as in step 3 of reaction sequence 1. Alternatively: Reaction R00709 (idh3a, idh3g, 120829458, 120831382, idh3b), as in step 3 of reaction sequence 1.
4) 2-Oxoglutarate + Enzyme N6-(lipoyl)lysine => [Dihydrolipoyllysine-residue succinyltransferase] S-succinyldihydrolipoyllysine. 2-Oxoglutarate + Thiamin diphosphate <=> 3-Carboxy-1-hydroxypropyl-ThPP + CO2 (R00621, EC 1.2.4.2). Catalysed by 2-oxoglutarate dehydrogenase E1 component: 120813071, ogdhl (120821011), 120831039. Then: 3-Carboxy-1-hydroxypropyl-ThPP + Enzyme N6-(lipoyl)lysine <=> [Dihydrolipoyllysine-residue succinyltransferase] S-succinyldihydrolipoyllysine + Thiamin diphosphate (R03316, EC 1.2.4.2). Catalysed by 2-oxoglutarate dehydrogenase E1 component: 120813071, ogdhl, 120831039. Alternatively: 2-Oxoglutarate + Enzyme N6-(lipoyl)lysine <=> [Dihydrolipoyllysine-residue succinyltransferase] S-succinyldihydrolipoyllysine + CO2 (R01700, EC 1.2.4.2). Catalysed by 2-oxoglutarate dehydrogenase E1 component: 120813071, ogdhl, 120831039.
5) [Dihydrolipoyllysine-residue succinyltransferase] S-succinyldihydrolipoyllysine <=> Succinyl-CoA + Enzyme N6-(dihydrolipoyl)lysine. Succinyl-CoA + Enzyme N6-(dihydrolipoyl)lysine <=> CoA + [Dihydrolipoyllysine-residue succinyltransferase] S-succinyldihydrolipoyllysine (R02570, EC 2.3.1.61). Catalysed by 2-oxoglutarate dehydrogenase E2 component (dihydrolipoamide succinyltransferase): 120807980, dlst (120832893).
6) Enzyme N6-(dihydrolipoyl)lysine <=> Enzyme N6-(lipoyl)lysine. Reaction R07618 (dldh), as in step 4 of reaction sequence 2.
7) Succinyl-CoA <=> Succinate. GTP + Succinate + CoA <=> GDP + Orthophosphate + Succinyl-CoA (R00432, EC 6.2.1.4). Catalysed by succinyl-CoA synthetase alpha subunit: suclg1 (120825124); succinyl-CoA synthetase beta subunit: sucla2 (120833781), suclg2 (120835269). Alternatively: ITP + Succinate + CoA <=> IDP + Orthophosphate + Succinyl-CoA (R00727, EC 6.2.1.4). Catalysed by succinyl-CoA synthetase alpha subunit: suclg1; succinyl-CoA synthetase beta subunit: sucla2, suclg2.
8) Succinate <=> Fumarate. Quinone + Succinate <=> Hydroquinone + Fumarate (R02164, EC 1.3.5.1). Catalysed by succinate dehydrogenase (ubiquinone) flavoprotein subunit: sdha (120810253); succinate dehydrogenase (ubiquinone) iron-sulfur subunit: 120828663, sdhb (120834749); succinate dehydrogenase (ubiquinone) cytochrome b560 subunit: sdhc (120815790).
9) Fumarate <=> (S)-Malate. (S)-Malate <=> Fumarate + H2O (R01082, EC 4.2.1.2). Catalysed by fumarate hydratase, class II: fh (120823808).
10) (S)-Malate <=> Oxaloacetate. (S)-Malate + NAD+ <=> Oxaloacetate + NADH + H+ (R00342, EC 1.1.1.37). Catalysed by malate dehydrogenase: 120815452, 120825091; malate dehydrogenase: mdh2 (120810185).

Further reactions
- Acetyl-CoA + Oxaloacetate <=> Citrate. ATP + Citrate + CoA <=> ADP + Orthophosphate + Acetyl-CoA + Oxaloacetate (R00352, EC 2.3.3.8). Catalysed by ATP citrate (pro-S)-lyase: aclyb (120819475), aclya (120828434).
- Oxaloacetate => Phosphoenolpyruvate. GTP + Oxaloacetate <=> GDP + Phosphoenolpyruvate + CO2 (R00431, EC 4.1.1.32). Catalysed by phosphoenolpyruvate carboxykinase (GTP): 120811659, pck1 (120835570).
- Oxaloacetate => Phosphoenolpyruvate. ITP + Oxaloacetate <=> IDP + Phosphoenolpyruvate + CO2 (R00726, EC 4.1.1.32). Catalysed by phosphoenolpyruvate carboxykinase (GTP): 120811659, pck1.
- Pyruvate => Oxaloacetate. ATP + Pyruvate + HCO3- <=> ADP + Orthophosphate + Oxaloacetate (R00344, EC 6.4.1.1). Catalysed by pyruvate carboxylase: pcxb (120822418).

Compounds on the reference map, across all species
Pyruvate; Acetyl-CoA; 2-Oxoglutarate; Oxaloacetate; Succinate; Thiamin diphosphate; Phosphoenolpyruvate; Succinyl-CoA; Fumarate; (S)-Malate; Citrate; Isocitrate; cis-Aconitate; 2-(alpha-Hydroxyethyl)thiamine diphosphate; Oxalosuccinate; 3-Carboxy-1-hydroxypropyl-ThPP; Enzyme N6-(lipoyl)lysine; Enzyme N6-(dihydrolipoyl)lysine; [Dihydrolipoyllysine-residue succinyltransferase] S-succinyldihydrolipoyllysine; [Dihydrolipoyllysine-residue acetyltransferase] S-acetyldihydrolipoyllysine

Name of this pathway: Citrate cycle (TCA cycle) - Gasterosteus aculeatus (three-spined stickleback)
KEGG pathway gat00020
Class: Metabolism > Carbohydrate metabolism

The citrate cycle (TCA cycle, Krebs cycle) is an important aerobic pathway for the final steps of the oxidation of carbohydrates and fatty acids. The cycle starts with acetyl-CoA, the activated form of acetate, derived from glycolysis and pyruvate oxidation for carbohydrates and from beta oxidation of fatty acids. The two-carbon acetyl group in acetyl-CoA is transferred to the four-carbon compound of oxaloacetate to form the six-carbon compound of citrate. In a series of reactions two carbons in citrate are oxidized to CO2 and the reaction pathway supplies NADH for use in the oxidative phosphorylation and other metabolic processes. The pathway also supplies important precursor metabolites including 2-oxoglutarate. At the end of the cycle the remaining four-carbon part is transformed back to oxaloacetate. According to the genome sequence data, many organisms seem to lack genes for the full cycle, but contain genes for specific segments.

Modules complete in this genome
- Citrate cycle, first carbon oxidation, oxaloacetate => 2-oxoglutarate (M00010)
- Gluconeogenesis, oxaloacetate => fructose-6P (M00003)
- Pyruvate oxidation, pyruvate => acetyl-CoA (M00307)

Related pathways
- Glycolysis / Gluconeogenesis; Ascorbate and aldarate metabolism; Fatty acid biosynthesis; Fatty acid elongation; Fatty acid degradation; Oxidative phosphorylation; Arginine biosynthesis; Alanine, aspartate and glutamate metabolism; Valine, leucine and isoleucine degradation; Tyrosine metabolism; D-Amino acid metabolism; Glyoxylate and dicarboxylate metabolism
